methylglyoxal degradation VIII

Organism: Phyllostachys edulis
Source: MosobambooCyc enzyme list, placed on PMN pathways by enzyme name (computationally predicted pathway/genome database)

Identifier: PWY-5386-1
Synonyms: glyoxalase pathway; methylglyoxal catabolism
Pathway class: Aldehyde Degradation; Methylglyoxal Detoxification
Evidence in the reference record: computational, experimental
References: PMID 8824231, 9261170

Summary (from the reference record of this pathway):
Methylglyoxal is toxic compound that is formed as a by-product of glycolysis from triose phosphates through the action of triose-phosphate isomerase. One route by which methylglyoxal can be catabolized is a glyoxalase system in which methylglyoxal is condensed with glutathione to give S-D-lactoylglutathione by the action of glyoxalase I (GLO1) [PMID 8824231], and the glutathione thiolester is then hydrolyzed to lactic acid and glutathione by glyoxalase II (GLO2 and GLO4) [PMID 9261170]. The GLO2 gene is expressed on both glucose and glycerol and the active Glo2p protein is localized in the cytoplasm. The GLO4 gene is only active on glycerol and the active Glo4p is localized in the mitochondrial matrix [PMID 9261170]. Deletion of either GLO1 or GLO2 and GLO4 results in increased sensitivity to exogenous methylglyoxal [PMID 8824231][PMID 9261170].

Reactions in order:
1. methylglyoxal + glutathione => (R)-S-lactoylglutathione (EC 4.4.1.5; GLYOXI-RXN)
   enzyme: glyoxalase I, encoded by PH02Gene19414, PH02Gene04521, PH02Gene45840, PH02Gene04746, PH02Gene26639, PH02Gene30964, PH02Gene36834, PH02Gene12245, PH02Gene43142, PH02Gene00352, PH02Gene02039, PH02Gene50731
2. (R)-S-lactoylglutathione + H2O => H+ + glutathione + (R)-lactate (EC 3.1.2.6; GLYOXII-RXN)
   enzyme: Hydroxyacylglutathione hydrolase, encoded by PH02Gene19308, PH02Gene04141, PH02Gene07174, PH02Gene04717, PH02Gene12400
3. (R)-lactate + 2 oxidized c-type cytochrome => pyruvate + 2 reduced c-type cytochrome + 2 H+ (EC 1.1.2.4; D-LACTATE-DEHYDROGENASE-CYTOCHROME-RXN)
   enzyme: lactate dehydrogenase, encoded by PH02Gene09410, PH02Gene22279, PH02Gene33349

Genes (20): PH02Gene19414, PH02Gene04521, PH02Gene45840, PH02Gene04746, PH02Gene26639, PH02Gene30964, PH02Gene36834, PH02Gene12245, PH02Gene43142, PH02Gene00352, PH02Gene02039, PH02Gene50731, PH02Gene19308, PH02Gene04141, PH02Gene07174, PH02Gene04717, PH02Gene12400, PH02Gene09410, PH02Gene22279, PH02Gene33349
